A KEGG organism pathway
Organism: Epinephelus lanceolatus (giant grouper) (Eukaryotes > Animals > Fishes > other Teleostei)
Genes are placed on KEGG's reference pathway by orthology. The organism may not use every step.

[Genes]
* get3 (117254565): ATPase GET3 [K01551; EC 7.3.2.7, 7.3.-.-]
* srp14 (117266630): signal recognition particle subunit SRP14 [K03104]
* srp19 (117252128): signal recognition particle subunit SRP19 [K03105]
* srp54 (117267518): signal recognition particle subunit SRP54 [K03106; EC 3.6.5.4]
* srp68 (117255636): signal recognition particle subunit SRP68 [K03107]
* srp72 (117261463): signal recognition particle subunit SRP72 [K03108]
* srp9 (117270497): signal recognition particle subunit SRP9 [K03109]
* oxa1l (117246206): YidC/Oxa1 family membrane protein insertase [K03217]
* sec61g (117264564): protein transport protein SEC61 subunit gamma and related proteins [K07342]
* sec61b (117266147): protein transport protein SEC61 subunit beta [K09481]
* hspa5 (117269592): endoplasmic reticulum chaperone BiP [K09490; EC 5.6.1.10]
* sec63 (117270741): translocation protein SEC63 [K09540]
* immp1l (117251310): mitochondrial inner membrane protease subunit 1 [K09647; EC 3.4.21.-]
* immp2l (117262376): mitochondrial inner membrane protease subunit 2 [K09648; EC 3.4.21.-]
* 117257210: protein transport protein SEC61 subunit alpha [K10956]
* sec61a1a (117257297): protein transport protein SEC61 subunit alpha [K10956]
* srprb (117259987): signal recognition particle receptor subunit beta [K12272]
* sec62 (117272313): translocation protein SEC62 [K12275]
* spcs1 (117256259): signal peptidase complex subunit 1 [K12946; EC 3.4.-.-]
* spcs2 (117260171): signal peptidase complex subunit 2 [K12947; EC 3.4.-.-]
* spcs3 (117254895): signal peptidase complex subunit 3 [K12948; EC 3.4.-.-]
* sec11a (117258843): signal peptidase I [K13280; EC 3.4.21.89]
* srpra (117259702): signal recognition particle receptor subunit alpha [K13431]
* sgta (117253855): small glutamine-rich tetratricopeptide repeat-containing protein alpha [K16365]
* get1 (117259647): guided entry of tail-anchored proteins factor 1 [K22384]
* get4 (117247507): Golgi to ER traffic protein 4 [K23387]
* ubl4a (117252197): ubiquitin-like protein 4 [K23388]
* bag6l (117263260): large proline-rich protein BAG6 [K23390]
* bag6 (117265812): large proline-rich protein BAG6 [K23390]
* tmem208 (117251787): transmembrane protein 208 [K27164]

This pathway is Protein export - Epinephelus lanceolatus (giant grouper).
KEGG pathway ely03060
Class: Genetic Information Processing > Folding, sorting and degradation
